Fatty acids biosynthesis in Nitrosospira multiformis ATCC 25196

Genome GCF_000196355.1 (Betaproteobacteria); 15 of 15 orthologous groups present.

- AccA, Acetyl-CoA carboxylase alpha subunit (COG0825; EC 6.4.1.2): NMUL_RS09480 (WP_011381127.1, 322 aa)
- AccB, Biotin carboxyl carrier protein (COG0511): NMUL_RS02725 (WP_011379877.1, 626 aa), NMUL_RS04975 (WP_011380291.1, 1212 aa), NMUL_RS14330 (WP_011382032.1, 154 aa)
- AccC, Biotin carboxylase (COG0439; EC 6.3.4.14): NMUL_RS14325 (WP_011382031.1, 452 aa)
- AccD, Acetyl-CoA carboxylase beta subunit (COG0777; EC 6.4.1.2): NMUL_RS10000 (WP_011381225.1, 289 aa)
- FabD, Malonyl CoA-acyl carrier protein transacylase (COG0331; EC 2.3.1.39): NMUL_RS05640 (WP_011380421.1, 316 aa)
- FabH, 3-oxoacyl-[acyl-carrier-protein] synthase III (COG0332; EC 2.3.1.41;EC 2.3.1.180): NMUL_RS05635 (WP_011380420.1, 319 aa)
- FabG, 3-oxoacyl-[acyl-carrier-protein] reductase (COG1028; EC 1.1.1.100): NMUL_RS01775 (WP_011379698.1, 246 aa), NMUL_RS02165 (WP_011379774.1, 278 aa), NMUL_RS03885 (WP_011380092.1, 233 aa), NMUL_RS05645 (WP_011380422.1, 246 aa), NMUL_RS06205 (WP_238529880.1, 337 aa), NMUL_RS06800 (WP_011380636.1, 339 aa), NMUL_RS07245 (WP_011380717.1, 247 aa), NMUL_RS12030 (WP_011381605.1, 123 aa), NMUL_RS12220 (WP_011381636.1, 248 aa)
- FabA, 3-hydroxymyristoyl/3-hydroxydecanoyl-[acyl carrier protein] dehydratase (COG0764; EC 4.2.1.59): NMUL_RS03525 (WP_011380024.1, 146 aa)
- FabI, Enoyl-[acyl-carrier-protein] reductase (COG0623; EC 1.3.1.9): NMUL_RS12170 (WP_011381629.1, 260 aa)
- FabB, 3-oxoacyl-[acyl-carrier-protein] synthase (COG0304; EC 2.3.1.41): NMUL_RS02095 (WP_011379760.1, 406 aa), NMUL_RS05655 (WP_011380424.1, 415 aa)
- PaaJ, Acetyl-CoA acetyltransferase (COG0183; EC 2.3.1.9): NMUL_RS00515 (WP_011379462.1, 400 aa)
- FadB, 3-hydroxyacyl-CoA dehydrogenase (COG1250; EC 1.1.1.35): NMUL_RS00510 (WP_011379461.1, 850 aa)
- CaiD, Enoyl-CoA hydratase/carnithine racemase (COG1024; EC 4.2.1.17;EC 4.2.1.149): NMUL_RS00510 (WP_011379461.1, 850 aa)
- CaiA, Acyl-CoA dehydrogenase (COG1960; EC 1.3.99.-): NMUL_RS00495 (WP_011379458.1, 779 aa), NMUL_RS05095 (WP_238529871.1, 406 aa)
- AcpP, Acyl carrier protein (COG0236): NMUL_RS01195 (WP_011379591.1, 84 aa), NMUL_RS01455 (WP_011379637.1, 83 aa), NMUL_RS01500 (WP_011379645.1, 78 aa), NMUL_RS02090 (WP_041352336.1, 85 aa), NMUL_RS05650 (WP_011380423.1, 78 aa), NMUL_RS09590 (WP_011381148.1, 1574 aa)
